Purine metabolism in Parvibaculum lavamentivorans DS 1
Subsystem of EMBL GEMs Parvibaculum lavamentivorans DS 1, a genome-scale metabolic model of Parvibaculum lavamentivorans DS 1. It holds 3 reactions.
The model file names no subsystems; reactions are grouped by the subsystem or pathway that their identifiers have in BiGG, VMH, KEGG or MetaCyc, so a group may be only a fragment of its pathway.

1. Deoxyadenosine kinase, EC 2.7.1.76
   ATP + Deoxyadenosine => ADP + DAMP + H+  (cytosol)

2. Deoxyguanosine kinase, EC 2.7.1.113, 2.7.1.145, 2.7.1.74
   ATP + Deoxyguanosine => ADP + DGMP + H+  (cytosol)

3. Gnnuc, EC 3.2.2.8
   Guanosine + H2O => Guanine + D-Ribose  (cytosol)